RNA polymerase in Glaciihabitans INWT7

Genome GCF_014217685.1 (Actinomycetota); 7 of 16 orthologous groups present.

- RpoA, DNA-directed RNA polymerase, alpha subunit/40 kD subunit (COG0202): F1C58_RS14140 (WP_185201697.1, 331 aa)
- RpoB, DNA-directed RNA polymerase, beta subunit/140 kD subunit (COG0085): F1C58_RS14465 (WP_185201749.1, 1169 aa)
- RpoC, DNA-directed RNA polymerase, beta' subunit/160 kD subunit (COG0086): F1C58_RS14460 (WP_185201748.1, 1293 aa)
- RpoD, DNA-directed RNA polymerase, sigma subunit (sigma70/sigma32) (COG0568): F1C58_RS08610 (WP_185200734.1, 455 aa), F1C58_RS08780 (WP_185200763.1, 319 aa)
- RpoE, DNA-directed RNA polymerase specialized sigma subunit, sigma24 family (COG1595): F1C58_RS00200 (WP_185202067.1, 281 aa), F1C58_RS00560 (WP_185202133.1, 195 aa), F1C58_RS02760 (WP_185202501.1, 533 aa), F1C58_RS04690 (WP_185203010.1, 204 aa), F1C58_RS05035 (WP_185203110.1, 230 aa), F1C58_RS05265 (WP_185203186.1, 195 aa), F1C58_RS10250 (WP_185201017.1, 168 aa), F1C58_RS10635 (WP_185201084.1, 181 aa), F1C58_RS13655 (WP_185201613.1, 201 aa), F1C58_RS13680 (WP_185201616.1, 203 aa), F1C58_RS15235 (WP_255461153.1, 185 aa)
- RpoZ, DNA-directed RNA polymerase, subunit K/omega (COG1758): F1C58_RS08170 (WP_185200659.1, 88 aa)
- FliA, DNA-directed RNA polymerase specialized sigma subunit (COG1191): F1C58_RS15785 (WP_185201979.1, 280 aa)
Not found in this genome: RpoE (COG3343), RpoEps (COG5503), RpoF (COG1460), RpoN (COG1508), RPB5 (COG2012), RPB7 (COG1095), RPB9 (COG1594), RPB11 (COG1761), RPC10 (COG1996)
